Amino sugar and nucleotide sugar metabolism - Candidatus Nitrosopumilus koreensis
KEGG pathway nkr00520
Organism: Candidatus Nitrosopumilus koreensis (Prokaryotes > Archaea > Nitrososphaerota > Nitrosopumilus)
The steps and any description are KEGG's general ones. This genome's genes are matched to them by orthology.
Class: Metabolism > Glycan biosynthesis and metabolism

## UDP-GlcNAc biosynthesis, eukaryotes, Fru-6P => UDP-GlcNAc (module M00892, partly present)
Step 1: D-Fructose 6-phosphate => D-Glucosamine 6-phosphate. L-Glutamine + D-Fructose 6-phosphate <=> L-Glutamate + D-Glucosamine 6-phosphate (R00768, EC 2.6.1.16). Catalysed by glutamine---fructose-6-phosphate transaminase (isomerizing): NKOR_01475.
Step 2: D-Glucosamine 6-phosphate => N-Acetyl-D-glucosamine 6-phosphate. Acetyl-CoA + D-Glucosamine 6-phosphate <=> CoA + N-Acetyl-D-glucosamine 6-phosphate (R02058, EC 2.3.1.4). Catalysed by glucosamine-phosphate N-acetyltransferase: NKOR_02790.
Step 3: N-Acetyl-D-glucosamine 6-phosphate <=> N-Acetyl-alpha-D-glucosamine 1-phosphate. Reaction R08193. No gene is listed for this step.
Step 4: N-Acetyl-alpha-D-glucosamine 1-phosphate => UDP-N-acetyl-alpha-D-glucosamine. Reaction R00416. No gene is listed for this step.

## GDP-Man biosynthesis, Man => GDP-Man (module M01015, partly present)
Step 1: D-Mannose => D-Mannose 6-phosphate. Reaction R01326. No gene is listed for this step.
Step 2: D-Mannose 6-phosphate <=> D-Mannose 1-phosphate (R01818, EC 5.4.2.8). Catalysed by phosphomannomutase / phosphoglucomutase: NKOR_00960.
Step 3: D-Mannose 1-phosphate <=> GDP-mannose. GTP + D-Mannose 1-phosphate <=> Diphosphate + GDP-mannose (R00885, EC 2.7.7.13). Catalysed by mannose-1-phosphate guanylyltransferase: NKOR_02110, NKOR_02795.

## Further reactions
- alpha-D-Glucose 6-phosphate <=> D-Glucose 1-phosphate. D-Glucose 1-phosphate <=> alpha-D-Glucose 6-phosphate (R00959, EC 5.4.2.2). Catalysed by phosphomannomutase / phosphoglucomutase: NKOR_00960.
- alpha-D-Galactose 1-phosphate <=> UDP-alpha-D-galactose. UDP-glucose + alpha-D-Galactose 1-phosphate <=> D-Glucose 1-phosphate + UDP-alpha-D-galactose (R00955, EC 2.7.7.12). Catalysed by UDPglucose--hexose-1-phosphate uridylyltransferase: NKOR_02780.
- UDP-glucose <=> UDP-alpha-D-galactose (R00291, EC 5.1.3.2). Catalysed by UDP-glucose 4-epimerase: NKOR_00385, NKOR_00545.
- Chitin => N-Acetyl-D-glucosamine. Chitin + H2O <=> N-Acetyl-D-glucosamine + Chitin (R01206, EC 3.2.1.14). Catalysed by chitinase: NKOR_05530.
- Chitin => Chitobiose. Chitin + H2O <=> Chitobiose + Chitin (R02334, EC 3.2.1.14). Catalysed by chitinase: NKOR_05530.
- D-Glucose 1-phosphate <=> CDP-glucose. CTP + D-Glucose 1-phosphate <=> Diphosphate + CDP-glucose (R00956, EC 2.7.7.33). Catalysed by glucose-1-phosphate cytidylyltransferase: NKOR_00465.
- D-Fructose => D-Fructose 6-phosphate. ATP + D-Fructose <=> ADP + D-Fructose 6-phosphate (R00760, EC 2.7.1.4). Catalysed by fructokinase: NKOR_08570.
